Pathway: Glycine, serine and threonine metabolism - Colias croceus (clouded yellow)
KEGG pathway ccrc00260
Organism: Colias croceus (clouded yellow) (Eukaryotes > Animals > Insects > Lepidoptera)
Genes are placed on KEGG's reference pathway by orthology. The organism may not use every step.
Class: Metabolism > Amino acid metabolism

Serine is derived from 3-phospho-D-glycerate, an intermediate of glycolysis, and glycine is derived from serine. Threonine is an essential amino acid, which animals cannot synthesize. In bacteria and plants, threonine is derived from aspartate.

Serine biosynthesis, glycerate-3P => serine (module M00020, complete in this genome):
1) 3-Phospho-D-glycerate <=> 3-Phosphonooxypyruvate. 3-Phospho-D-glycerate + NAD+ <=> 3-Phosphonooxypyruvate + NADH + H+ (R01513, EC 1.1.1.95). Catalysed by D-3-phosphoglycerate dehydrogenase / 2-oxoglutarate reductase: 123705087.
2) 3-Phosphonooxypyruvate <=> O-Phospho-L-serine. O-Phospho-L-serine + 2-Oxoglutarate <=> 3-Phosphonooxypyruvate + L-Glutamate (R04173, EC 2.6.1.52). Catalysed by phosphoserine aminotransferase: Psat1 (123693334).
3) O-Phospho-L-serine => L-Serine. O-Phospho-L-serine + H2O <=> L-Serine + Orthophosphate (R00582, EC 3.1.3.3). Catalysed by phosphoserine phosphatase: aay (123696499).

Glycine cleavage system (module M00621, complete in this genome):
1) Glycine + Lipoylprotein <=> [Protein]-S8-aminomethyldihydrolipoyllysine + CO2 (R03425, EC 1.4.4.2). Catalysed by glycine cleavage system P protein (glycine dehydrogenase): 123692428.
2) [Protein]-S8-aminomethyldihydrolipoyllysine + Tetrahydrofolate <=> Dihydrolipoylprotein + 5,10-Methylenetetrahydrofolate + Ammonia (R04125, EC 2.1.2.10). Catalysed by glycine cleavage system T protein (aminomethyltransferase): 123700827.
3) Dihydrolipoylprotein => Lipoylprotein. Dihydrolipoylprotein + NAD+ <=> Lipoylprotein + NADH + H+ (R03815, EC 1.8.1.4). Catalysed by dihydrolipoyl dehydrogenase: DLDH (123692349).
4) From the substrate of step 2: Glycine + Tetrahydrofolate => Ammonia + 5,10-Methylenetetrahydrofolate. Glycine + Tetrahydrofolate + NAD+ <=> 5,10-Methylenetetrahydrofolate + Ammonia + CO2 + NADH + H+ (R01221, EC 1.4.1.27). Catalysed by glycine cleavage system P protein (glycine dehydrogenase): 123692428; dihydrolipoyl dehydrogenase: DLDH; glycine cleavage system T protein (aminomethyltransferase): 123700827; glycine cleavage system H protein: 123694343, 123705388.

Cysteine biosynthesis, homocysteine + serine => cysteine (module M00338, complete in this genome):
1) L-Serine + L-Homocysteine => L-Cystathionine. L-Serine + L-Homocysteine <=> L-Cystathionine + H2O (R01290, EC 4.2.1.22). Catalysed by cystathionine beta-synthase: 123699953, 123699954.
2) L-Cystathionine <=> L-Cysteine. L-Cystathionine + H2O <=> L-Cysteine + Ammonia + 2-Oxobutanoate (R01001, EC 4.4.1.1). Catalysed by cystathionine gamma-lyase: Cth (123694540).

Further reactions:
Glycine <=> L-Serine. 5,10-Methylenetetrahydrofolate + Glycine + H2O <=> Tetrahydrofolate + L-Serine (R00945, EC 2.1.2.1). Catalysed by glycine hydroxymethyltransferase: Shmt (123695870).
L-Serine => Pyruvate. L-Serine <=> Pyruvate + Ammonia (R00220, EC 4.3.1.19). Catalysed by threonine dehydratase: 123699595, 123699596, 123699598, 123699617.
Sarcosine => Glycine. Sarcosine + Tetrahydrofolate + Electron-transferring flavoprotein <=> Glycine + 5,10-Methylenetetrahydrofolate + Reduced electron-transferring flavoprotein (R00611, EC 1.5.8.3). Catalysed by sarcosine dehydrogenase: Sardh (123703688).
Betaine aldehyde => Betaine. Betaine aldehyde + NAD+ + H2O <=> Betaine + NADH + 2 H+ (R02565, EC 1.2.1.8). Catalysed by aldehyde dehydrogenase family 7 member A1: Aldh7A1 (123691117).
Betaine aldehyde => Betaine. Betaine aldehyde + NADP+ + H2O <=> Betaine + NADPH + 2 H+ (R02566, EC 1.2.1.8). Catalysed by aldehyde dehydrogenase family 7 member A1: Aldh7A1.
L-Threonine <=> Glycine. L-Threonine <=> Glycine + Acetaldehyde (R00751, EC 4.1.2.48). Catalysed by threonine aldolase: 123695733.
Glycine => Glyoxylate. Glycine + H2O + Oxygen <=> Glyoxylate + Ammonia + Hydrogen peroxide (R00366, EC 1.4.3.3). Catalysed by D-amino-acid oxidase: Daao2 (123698514).
Glycine <=> Sarcosine. S-Adenosyl-L-methionine + Glycine <=> S-Adenosyl-L-homocysteine + Sarcosine (R00367, EC 2.1.1.20). Catalysed by glycine N-methyltransferase: 123691736.
Glycine <=> L-2-Amino-3-oxobutanoic acid. Acetyl-CoA + Glycine <=> CoA + L-2-Amino-3-oxobutanoic acid (R00371, EC 2.3.1.29). Catalysed by glycine C-acetyltransferase: Gcat (123699380).
Glycine <=> Glyoxylate. Glycine + 2-Oxoglutarate <=> Glyoxylate + L-Glutamate (R00372, EC 2.6.1.44). Catalysed by alanine-glyoxylate transaminase / (R)-3-amino-2-methylpropionate-pyruvate transaminase: 123694349; alanine-glyoxylate transaminase / serine-glyoxylate transaminase / serine-pyruvate transaminase: Agxt (123696440).
Glycine => 5-Aminolevulinate. Succinyl-CoA + Glycine <=> 5-Aminolevulinate + CoA + CO2 (R00830, EC 2.3.1.37). Catalysed by 5-aminolevulinate synthase: Alas (123693027).
Glycine <=> L-Allothreonine. L-Allothreonine <=> Glycine + Acetaldehyde (R06171, EC 4.1.2.48). Catalysed by threonine aldolase: 123695733.
L-Threonine => 2-Oxobutanoate. L-Threonine <=> 2-Oxobutanoate + Ammonia (R00996, EC 4.3.1.19). Catalysed by threonine dehydratase: 123699595, 123699596, 123699598, 123699617.
L-Threonine => L-2-Amino-3-oxobutanoic acid. L-Threonine + NAD+ <=> L-2-Amino-3-oxobutanoic acid + NADH + H+ (R01465, EC 1.1.1.103). Catalysed by threonine 3-dehydrogenase: Tdh (123706304).
L-Serine <=> Hydroxypyruvate. L-Serine + Pyruvate <=> Hydroxypyruvate + L-Alanine (R00585, EC 2.6.1.51). Catalysed by alanine-glyoxylate transaminase / serine-glyoxylate transaminase / serine-pyruvate transaminase: Agxt.
L-Serine <=> Glycine. L-Serine + Glyoxylate <=> Hydroxypyruvate + Glycine (R00588, EC 2.6.1.45). Catalysed by alanine-glyoxylate transaminase / serine-glyoxylate transaminase / serine-pyruvate transaminase: Agxt.
L-Serine => L-Cysteine. L-Serine + Hydrogen sulfide <=> L-Cysteine + H2O (R00891, EC 4.2.1.22). Catalysed by cystathionine beta-synthase: 123699953, 123699954.
D-Glycerate <=> Hydroxypyruvate. D-Glycerate + NAD+ <=> Hydroxypyruvate + NADH + H+ (R01388, EC 1.1.1.81). Catalysed by glyoxylate/hydroxypyruvate reductase: 123697799, 123697804.
D-Glycerate <=> Hydroxypyruvate. D-Glycerate + NADP+ <=> Hydroxypyruvate + NADPH + H+ (R01392, EC 1.1.1.79, 1.1.1.81). Catalysed by glyoxylate/hydroxypyruvate reductase: 123697799, 123697804.
D-Glycerate => 2-Phospho-D-glycerate. D-Glycerate + ATP <=> 2-Phospho-D-glycerate + ADP (R08572, EC 2.7.1.165). Catalysed by glycerate 2-kinase: 123702941.
2-Phospho-D-glycerate <=> 3-Phospho-D-glycerate (R01518, EC 5.4.2.11). Catalysed by 2,3-bisphosphoglycerate-dependent phosphoglycerate mutase: Pglym (123700532).

Modules complete in this genome:
Serine biosynthesis, glycerate-3P => serine (M00020)
Cysteine biosynthesis, homocysteine + serine => cysteine (M00338)
Glycine cleavage system (M00621)
